Mitochondrial fatty acid beta-oxidation in Tauraco erythrolophus

Class: Lipid metabolism. Proteins placed by automatic annotation (unreviewed entries).

Member: long-chain-acyl-CoA dehydrogenase (EC 1.3.8.8). Genes: N340_08672 (A0A093BTZ3)
  hexanoyl-CoA + oxidized [electron-transfer flavoprotein] + H(+) = (2E)-hexenoyl-CoA + reduced [electron-transfer flavoprotein] [RHEA:43464]
  oxidized [electron-transfer flavoprotein] + hexadecanoyl-CoA + H(+) = (2E)-hexadecenoyl-CoA + reduced [electron-transfer flavoprotein] [RHEA:43448]
  tetradecanoyl-CoA + oxidized [electron-transfer flavoprotein] + H(+) = (2E)-tetradecenoyl-CoA + reduced [electron-transfer flavoprotein] [RHEA:47316]
  dodecanoyl-CoA + oxidized [electron-transfer flavoprotein] + H(+) = (2E)-dodecenoyl-CoA + reduced [electron-transfer flavoprotein] [RHEA:47296]
  decanoyl-CoA + oxidized [electron-transfer flavoprotein] + H(+) = (2E)-decenoyl-CoA + reduced [electron-transfer flavoprotein] [RHEA:48176]
  octanoyl-CoA + oxidized [electron-transfer flavoprotein] + H(+) = (2E)-octenoyl-CoA + reduced [electron-transfer flavoprotein] [RHEA:48180]
  oxidized [electron-transfer flavoprotein] + (9Z)-octadecenoyl-CoA + H(+) = (2E,9Z)-octadecadienoyl-CoA + reduced [electron-transfer flavoprotein] [RHEA:47300]
  eicosanoyl-CoA + oxidized [electron-transfer flavoprotein] + H(+) = (2E)-eicosenoyl-CoA + reduced [electron-transfer flavoprotein] [RHEA:47236]
  octadecanoyl-CoA + oxidized [electron-transfer flavoprotein] + H(+) = (2E)-octadecenoyl-CoA + reduced [electron-transfer flavoprotein] [RHEA:47240]
  a long-chain 2,3-saturated fatty acyl-CoA + oxidized [electron-transfer flavoprotein] + H(+) = a long-chain (2E)-enoyl-CoA + reduced [electron-transfer flavoprotein] [RHEA:17721]
  (5Z)-tetradecenoyl-CoA + oxidized [electron-transfer flavoprotein] + H(+) = (2E,5Z)-tetradecadienoyl-CoA + reduced [electron-transfer flavoprotein] [RHEA:47448]
  docosanoyl-CoA + oxidized [electron-transfer flavoprotein] + H(+) = (2E)-docosenoyl-CoA + reduced [electron-transfer flavoprotein] [RHEA:47228]
  tetracosanoyl-CoA + oxidized [electron-transfer flavoprotein] + H(+) = (2E)-tetracosenoyl-CoA + reduced [electron-transfer flavoprotein] [RHEA:47232]
